Inositol phosphate metabolism - Mollisia scopiformis
KEGG pathway psco00562
Organism: Mollisia scopiformis (Eukaryotes > Fungi > Ascomycetes > Leotiomycetes)
Derived from the reference map by orthology, which does not show that the pathway is active here.
Class: Metabolism > Carbohydrate metabolism

Inositol phosphate metabolism, PI=> PIP2 => Ins(1,4,5)P3 => Ins(1,3,4,5)P4 (module M00130, partly present)
1. 1-Phosphatidyl-D-myo-inositol => 1-Phosphatidyl-1D-myo-inositol 4-phosphate. ATP + 1-Phosphatidyl-D-myo-inositol <=> ADP + 1-Phosphatidyl-1D-myo-inositol 4-phosphate (R03361, EC 2.7.1.67). Catalysed by phosphatidylinositol 4-kinase A: LY89DRAFT_777530; phosphatidylinositol 4-kinase type 2: LY89DRAFT_689610; phosphatidylinositol 4-kinase B: LY89DRAFT_581780.
2. 1-Phosphatidyl-1D-myo-inositol 4-phosphate => 1-Phosphatidyl-D-myo-inositol 4,5-bisphosphate. ATP + 1-Phosphatidyl-1D-myo-inositol 4-phosphate <=> ADP + 1-Phosphatidyl-D-myo-inositol 4,5-bisphosphate (R03469, EC 2.7.1.68). Catalysed by 1-phosphatidylinositol-4-phosphate 5-kinase: LY89DRAFT_588732.
3. 1-Phosphatidyl-D-myo-inositol 4,5-bisphosphate => D-myo-Inositol 1,4,5-trisphosphate. 1-Phosphatidyl-D-myo-inositol 4,5-bisphosphate + H2O <=> D-myo-Inositol 1,4,5-trisphosphate + 1,2-Diacyl-sn-glycerol (R03435, EC 3.1.4.11). Catalysed by phosphatidylinositol phospholipase C, delta: LY89DRAFT_600161, LY89DRAFT_698179.
4. D-myo-Inositol 1,4,5-trisphosphate => 1D-myo-Inositol 1,3,4,5-tetrakisphosphate. Reaction R03433. No gene is listed for this step.

Further reactions
  1D-myo-Inositol 3-phosphate => myo-Inositol. 1D-myo-Inositol 3-phosphate + H2O <=> myo-Inositol + Orthophosphate (R01187, EC 3.1.3.25). Catalysed by myo-inositol-1(or 4)-monophosphatase: LY89DRAFT_589705, LY89DRAFT_649839.
  1D-myo-Inositol 1,3,4,6-tetrakisphosphate => 1D-myo-Inositol 1,3,4,5,6-pentakisphosphate. ATP + 1D-myo-Inositol 1,3,4,6-tetrakisphosphate <=> ADP + 1D-myo-Inositol 1,3,4,5,6-pentakisphosphate (R03478, EC 2.7.1.140). Catalysed by inositol-polyphosphate multikinase: LY89DRAFT_76535.
  1D-myo-Inositol 1,3,4,5,6-pentakisphosphate => Phytic acid. Phytic acid + ADP <=> 1D-myo-Inositol 1,3,4,5,6-pentakisphosphate + ATP (R05202, EC 2.7.1.158). Catalysed by inositol-pentakisphosphate 2-kinase: LY89DRAFT_743147.
  1-Phosphatidyl-D-myo-inositol => Inositol 1-phosphate. 1-Phosphatidyl-D-myo-inositol + H2O <=> Inositol 1-phosphate + 1,2-Diacyl-sn-glycerol (R03332, EC 3.1.4.11, 3.1.4.3, 4.6.1.13). Catalysed by phospholipase C: LY89DRAFT_683986, LY89DRAFT_690475, LY89DRAFT_696075, LY89DRAFT_705579, LY89DRAFT_707934, LY89DRAFT_739008; 1-phosphatidylinositol phosphodiesterase: LY89DRAFT_690521, LY89DRAFT_691271, LY89DRAFT_708673; phosphatidylinositol phospholipase C, delta: LY89DRAFT_600161, LY89DRAFT_698179.
  Inositol 1-phosphate => myo-Inositol. Inositol 1-phosphate + H2O <=> myo-Inositol + Orthophosphate (R01185, EC 3.1.3.25). Catalysed by myo-inositol-1(or 4)-monophosphatase: LY89DRAFT_589705, LY89DRAFT_649839.
  myo-Inositol <=> 2,4,6/3,5-Pentahydroxycyclohexanone. myo-Inositol + NAD+ <=> 2,4,6/3,5-Pentahydroxycyclohexanone + NADH + H+ (R01183, EC 1.1.1.18). Catalysed by myo-inositol 2-dehydrogenase / D-chiro-inositol 1-dehydrogenase: LY89DRAFT_745392.
  3-Oxopropanoate => Acetyl-CoA. 3-Oxopropanoate + CoA + NAD+ <=> Acetyl-CoA + CO2 + NADH + H+ (R00705, EC 1.2.1.18, 1.2.1.27). Catalysed by malonate-semialdehyde dehydrogenase (acetylating) / methylmalonate-semialdehyde dehydrogenase: LY89DRAFT_727056.
  3-Oxopropanoate => Acetyl-CoA. 3-Oxopropanoate + CoA + NADP+ <=> Acetyl-CoA + CO2 + NADPH + H+ (R00706, EC 1.2.1.18). Catalysed by malonate-semialdehyde dehydrogenase (acetylating) / methylmalonate-semialdehyde dehydrogenase: LY89DRAFT_727056.
  Glycerone phosphate => D-Glyceraldehyde 3-phosphate. D-Glyceraldehyde 3-phosphate <=> Glycerone phosphate (R01015, EC 5.3.1.1). Catalysed by triosephosphate isomerase (TIM): LY89DRAFT_64863, LY89DRAFT_694353.
  myo-Inositol => D-Glucuronate. myo-Inositol + Oxygen <=> D-Glucuronate + H2O (R01184, EC 1.13.99.1). Catalysed by inositol oxygenase: LY89DRAFT_571771, LY89DRAFT_637052.
  myo-Inositol => 1-Phosphatidyl-D-myo-inositol. CDP-diacylglycerol + myo-Inositol <=> CMP + 1-Phosphatidyl-D-myo-inositol (R01802, EC 2.7.8.11). Catalysed by CDP-diacylglycerol--inositol 3-phosphatidyltransferase: LY89DRAFT_670663.
  1-Phosphatidyl-D-myo-inositol => 1-Phosphatidyl-1D-myo-inositol 3-phosphate. ATP + 1-Phosphatidyl-D-myo-inositol <=> ADP + 1-Phosphatidyl-1D-myo-inositol 3-phosphate (R03362, EC 2.7.1.137). Catalysed by phosphatidylinositol 3-kinase: LY89DRAFT_662251.
  1-Phosphatidyl-D-myo-inositol 4,5-bisphosphate => 1-Phosphatidyl-1D-myo-inositol 4-phosphate. 1-Phosphatidyl-D-myo-inositol 4,5-bisphosphate + H2O <=> 1-Phosphatidyl-1D-myo-inositol 4-phosphate + Orthophosphate (R04404, EC 3.1.3.36). Catalysed by inositol polyphosphate 5-phosphatase INPP5B/F: LY89DRAFT_198634; synaptojanin: LY89DRAFT_311031.
  1-Phosphatidyl-1D-myo-inositol 3-phosphate => 1-Phosphatidyl-1D-myo-inositol 3,5-bisphosphate. ATP + 1-Phosphatidyl-1D-myo-inositol 3-phosphate <=> ADP + 1-Phosphatidyl-1D-myo-inositol 3,5-bisphosphate (R05802, EC 2.7.1.150). Catalysed by 1-phosphatidylinositol-3-phosphate 5-kinase: LY89DRAFT_613904.
  1-Phosphatidyl-1D-myo-inositol 3,5-bisphosphate => 1-Phosphatidyl-1D-myo-inositol 5-phosphate. 1-Phosphatidyl-1D-myo-inositol 3,5-bisphosphate + H2O <=> 1-Phosphatidyl-1D-myo-inositol 5-phosphate + Orthophosphate (R10928, EC 3.1.3.95). Catalysed by myotubularin-related protein 6/7/8: LY89DRAFT_622607.
  Phosphatidylinositol-3,4,5-trisphosphate => 1-Phosphatidyl-1D-myo-inositol 3,4-bisphosphate. Phosphatidylinositol-3,4,5-trisphosphate + H2O <=> 1-Phosphatidyl-1D-myo-inositol 3,4-bisphosphate + Orthophosphate (R09827, EC 3.1.3.36). Catalysed by inositol polyphosphate 5-phosphatase INPP5B/F: LY89DRAFT_198634; synaptojanin: LY89DRAFT_311031.
  1-Phosphatidyl-1D-myo-inositol 3,5-bisphosphate => 1-Phosphatidyl-1D-myo-inositol 3-phosphate. 1-Phosphatidyl-1D-myo-inositol 3,5-bisphosphate + H2O <=> 1-Phosphatidyl-1D-myo-inositol 3-phosphate + Orthophosphate (R12124, EC 3.1.3.-). Catalysed by phosphatidylinositol 3,5-bisphosphate 5-phosphatase: LY89DRAFT_602159.
  1-Phosphatidyl-1D-myo-inositol 4-phosphate => 1-Phosphatidyl-D-myo-inositol. 1-Phosphatidyl-1D-myo-inositol 4-phosphate + H2O <=> 1-Phosphatidyl-D-myo-inositol + Orthophosphate (R11680, EC 3.1.3.-). Catalysed by phosphatidylinositol 4-phosphatase: LY89DRAFT_614211.
  myo-Inositol 4-phosphate => myo-Inositol. myo-Inositol 4-phosphate + H2O <=> myo-Inositol + Orthophosphate (R01186, EC 3.1.3.25). Catalysed by myo-inositol-1(or 4)-monophosphatase: LY89DRAFT_589705, LY89DRAFT_649839.
  D-myo-Inositol 1,4,5-trisphosphate => 1D-myo-Inositol 1,4,5,6-tetrakisphosphate. ATP + D-myo-Inositol 1,4,5-trisphosphate <=> ADP + 1D-myo-Inositol 1,4,5,6-tetrakisphosphate (R05800, EC 2.7.1.151). Catalysed by inositol-polyphosphate multikinase: LY89DRAFT_76535.
  1D-myo-Inositol 1,4,5,6-tetrakisphosphate => 1D-myo-Inositol 1,3,4,5,6-pentakisphosphate. ATP + 1D-myo-Inositol 1,4,5,6-tetrakisphosphate <=> ADP + 1D-myo-Inositol 1,3,4,5,6-pentakisphosphate (R05801, EC 2.7.1.151). Catalysed by inositol-polyphosphate multikinase: LY89DRAFT_76535.
  Phytic acid => 1-Diphosinositol pentakisphosphate. ATP + Phytic acid <=> ADP + 1-Diphosinositol pentakisphosphate (R05799, EC 2.7.4.24). Catalysed by inositol-hexakisphosphate/diphosphoinositol-pentakisphosphate 1-kinase: LY89DRAFT_671676.
  1-Diphosinositol pentakisphosphate => 1D-myo-Inositol 1,5-bis(diphosphate) 2,3,4,6-tetrakisphosphate. ATP + 1-Diphosinositol pentakisphosphate <=> ADP + 1D-myo-Inositol 1,5-bis(diphosphate) 2,3,4,6-tetrakisphosphate (R10548, EC 2.7.4.21). Catalysed by inositol-hexakisphosphate 5-kinase: LY89DRAFT_703664.
  Phytic acid => 5-PP-InsP5. ATP + Phytic acid <=> ADP + 5-PP-InsP5 (R09087, EC 2.7.4.21). Catalysed by inositol-hexakisphosphate 5-kinase: LY89DRAFT_703664.
  5-PP-InsP5 => 1D-myo-Inositol 1,5-bis(diphosphate) 2,3,4,6-tetrakisphosphate. ATP + 5-PP-InsP5 <=> ADP + 1D-myo-Inositol 1,5-bis(diphosphate) 2,3,4,6-tetrakisphosphate (R08964, EC 2.7.4.24). Catalysed by inositol-hexakisphosphate/diphosphoinositol-pentakisphosphate 1-kinase: LY89DRAFT_671676.
  D-Glucose 6-phosphate <=> 1D-myo-Inositol 3-phosphate (R07324, EC 5.5.1.4). Catalysed by myo-inositol-1-phosphate synthase: LY89DRAFT_45435.
  1D-chiro-Inositol <=> 1-Keto-D-chiro-inositol. 1D-chiro-Inositol + NAD+ <=> 1-Keto-D-chiro-inositol + NADH + H+ (R09951, EC 1.1.1.369). Catalysed by myo-inositol 2-dehydrogenase / D-chiro-inositol 1-dehydrogenase: LY89DRAFT_745392.
